# Cytoskeleton organisation > actin and tubulin folding > Prefoldin co-chaperone complex > component PFD5

Organism: Glycine max
Source: MapMan bin assignment (PLAZA 5.0)

Genes assigned to this bin (2):
- LOC100784222 (probable prefoldin subunit 5)
- LOC100799519 (probable prefoldin subunit 5)

Identifier: 20.3.2.5
Parent bin: Cytoskeleton organisation > actin and tubulin folding > Prefoldin co-chaperone complex
